Lipoprotein biosynthesis (signal peptide cleavage) in Pseudomonas nicosulfuronedens

Class: Protein modification. Proteins placed by automatic annotation (unreviewed entries).

Other members. Genes: lspA (FAS41_03805, A0A5R9RBZ0)
